Organism: Hungatella effluvii. Proteins placed by automatic annotation (unreviewed entries).

Sub-pathway: S-adenosyl-L-methionine from L-methionine
Step 1 of 1: methionine adenosyltransferase (EC 2.5.1.6). Genes: metK (DFR60_10248, A0A2V3YP08)
  L-methionine + ATP + H2O = S-adenosyl-L-methionine + phosphate + diphosphate [RHEA:21080]

Pathway: S-adenosyl-L-methionine biosynthesis (amino-acid biosynthesis) in Hungatella effluvii.
